A KEGG organism pathway
Organism: Dyella thiooxydans (Prokaryotes > Bacteria > other Gammaproteobacteria > Dyella)
The steps and any description are KEGG's general ones. This genome's genes are matched to them by orthology.

[Reaction sequence 1]
1) L-Aspartate => 4-Phospho-L-aspartate. ATP + L-Aspartate <=> ADP + 4-Phospho-L-aspartate (R00480, EC 2.7.2.4). Catalysed by bifunctional diaminopimelate decarboxylase / aspartate kinase: ATSB10_38160.
2) 4-Phospho-L-aspartate => L-Aspartate 4-semialdehyde. L-Aspartate 4-semialdehyde + Orthophosphate + NADP+ <=> 4-Phospho-L-aspartate + NADPH + H+ (R02291, EC 1.2.1.11). Catalysed by aspartate-semialdehyde dehydrogenase: ATSB10_03330.
3) L-Aspartate 4-semialdehyde <=> L-Homoserine. L-Homoserine + NAD+ <=> L-Aspartate 4-semialdehyde + NADH + H+ (R01773, EC 1.1.1.3). Catalysed by homoserine dehydrogenase: ATSB10_31280, ATSB10_36710. Alternatively: L-Homoserine + NADP+ <=> L-Aspartate 4-semialdehyde + NADPH + H+ (R01775, EC 1.1.1.3). Catalysed by homoserine dehydrogenase: ATSB10_31280, ATSB10_36710.
4) L-Homoserine => O-Phospho-L-homoserine. ATP + L-Homoserine <=> ADP + O-Phospho-L-homoserine (R01771, EC 2.7.1.39). Catalysed by homoserine kinase: ATSB10_31270.
5) O-Phospho-L-homoserine => L-Threonine. O-Phospho-L-homoserine + H2O <=> L-Threonine + Orthophosphate (R01466, EC 4.2.3.1). Catalysed by threonine synthase: ATSB10_31260.

[Reaction sequence 2]
1) Glycine + Lipoylprotein <=> [Protein]-S8-aminomethyldihydrolipoyllysine + CO2 (R03425, EC 1.4.4.2). Catalysed by glycine cleavage system P protein (glycine dehydrogenase): ATSB10_02890.
2) [Protein]-S8-aminomethyldihydrolipoyllysine + Tetrahydrofolate <=> Dihydrolipoylprotein + 5,10-Methylenetetrahydrofolate + Ammonia (R04125, EC 2.1.2.10). Catalysed by glycine cleavage system T protein (aminomethyltransferase): ATSB10_36380.
3) Dihydrolipoylprotein => Lipoylprotein. Dihydrolipoylprotein + NAD+ <=> Lipoylprotein + NADH + H+ (R03815, EC 1.8.1.4). Catalysed by dihydrolipoyl dehydrogenase: ATSB10_06070, ATSB10_24740.
4) From the substrate of step 2: Glycine + Tetrahydrofolate => Ammonia + 5,10-Methylenetetrahydrofolate. Glycine + Tetrahydrofolate + NAD+ <=> 5,10-Methylenetetrahydrofolate + Ammonia + CO2 + NADH + H+ (R01221, EC 1.4.1.27). Catalysed by glycine cleavage system P protein (glycine dehydrogenase): ATSB10_02890; dihydrolipoyl dehydrogenase: ATSB10_06070, ATSB10_24740; glycine cleavage system T protein (aminomethyltransferase): ATSB10_36380; glycine cleavage system H protein: ATSB10_36390.

[Reaction sequence 3]
1) L-Serine + L-Homocysteine => L-Cystathionine. L-Serine + L-Homocysteine <=> L-Cystathionine + H2O (R01290, EC 4.2.1.22). Catalysed by cystathionine beta-synthase: ATSB10_36100.
2) L-Cystathionine <=> L-Cysteine. L-Cystathionine + H2O <=> L-Cysteine + Ammonia + 2-Oxobutanoate (R01001, EC 4.4.1.1). Catalysed by cystathionine gamma-lyase: ATSB10_36180.

[Reaction sequence 4 (genes listed for only part of it)]
1) 3-Phospho-D-glycerate <=> 3-Phosphonooxypyruvate. 3-Phospho-D-glycerate + NAD+ <=> 3-Phosphonooxypyruvate + NADH + H+ (R01513, EC 1.1.1.95). Catalysed by D-3-phosphoglycerate dehydrogenase / 2-oxoglutarate reductase: ATSB10_20390.
2) 3-Phosphonooxypyruvate <=> O-Phospho-L-serine. O-Phospho-L-serine + 2-Oxoglutarate <=> 3-Phosphonooxypyruvate + L-Glutamate (R04173, EC 2.6.1.52). Catalysed by phosphoserine aminotransferase: ATSB10_06610.
3) O-Phospho-L-serine => L-Serine. Reaction R00582. No gene is listed for this step.

[Further reactions]
  Glycine <=> L-Serine. 5,10-Methylenetetrahydrofolate + Glycine + H2O <=> Tetrahydrofolate + L-Serine (R00945, EC 2.1.2.1). Catalysed by glycine hydroxymethyltransferase: ATSB10_21950.
  L-Serine => Pyruvate. L-Serine <=> Pyruvate + Ammonia (R00220, EC 4.3.1.17, 4.3.1.19). Catalysed by L-serine dehydratase: ATSB10_36780; threonine dehydratase: ATSB10_30970, ATSB10_31150.
  L-Threonine <=> Glycine. L-Threonine <=> Glycine + Acetaldehyde (R00751, EC 4.1.2.48). Catalysed by threonine aldolase: ATSB10_37030.
  Glycine <=> L-2-Amino-3-oxobutanoic acid. Acetyl-CoA + Glycine <=> CoA + L-2-Amino-3-oxobutanoic acid (R00371, EC 2.3.1.29). Catalysed by glycine C-acetyltransferase: ATSB10_02410.
  Glycine <=> L-Allothreonine. L-Allothreonine <=> Glycine + Acetaldehyde (R06171, EC 4.1.2.48). Catalysed by threonine aldolase: ATSB10_37030.
  L-Threonine => 2-Oxobutanoate. L-Threonine <=> 2-Oxobutanoate + Ammonia (R00996, EC 4.3.1.19). Catalysed by threonine dehydratase: ATSB10_30970, ATSB10_31150.
  L-Threonine => L-2-Amino-3-oxobutanoic acid. L-Threonine + NAD+ <=> L-2-Amino-3-oxobutanoic acid + NADH + H+ (R01465, EC 1.1.1.103). Catalysed by threonine 3-dehydrogenase: ATSB10_02430.
  L-Serine <=> D-Serine (R00589, EC 5.1.1.10). Catalysed by amino-acid racemase: ATSB10_35000.
  L-Serine => L-Cysteine. L-Serine + Hydrogen sulfide <=> L-Cysteine + H2O (R00891, EC 4.2.1.22). Catalysed by cystathionine beta-synthase: ATSB10_36100.
  L-Serine => Phosphatidylserine. CDP-diacylglycerol + L-Serine <=> CMP + Phosphatidylserine (R01800, EC 2.7.8.8). Catalysed by CDP-diacylglycerol---serine O-phosphatidyltransferase: ATSB10_26630; CDP-diacylglycerol---serine O-phosphatidyltransferase: ATSB10_37550.
  L-Serine => L-Tryptophan. L-Serine + Indoleglycerol phosphate <=> L-Tryptophan + D-Glyceraldehyde 3-phosphate + H2O (R02722, EC 4.2.1.20). Catalysed by tryptophan synthase alpha chain: ATSB10_03410; tryptophan synthase beta chain: ATSB10_03400.
  D-Glycerate <=> Hydroxypyruvate. D-Glycerate + NAD+ <=> Hydroxypyruvate + NADH + H+ (R01388, EC 1.1.1.81). Catalysed by glyoxylate/hydroxypyruvate/2-ketogluconate reductase: ATSB10_03320.
  D-Glycerate <=> Hydroxypyruvate. D-Glycerate + NADP+ <=> Hydroxypyruvate + NADPH + H+ (R01392, EC 1.1.1.79, 1.1.1.81). Catalysed by glyoxylate/hydroxypyruvate/2-ketogluconate reductase: ATSB10_03320.
  D-Glycerate => 3-Phospho-D-glycerate. ATP + D-Glycerate <=> ADP + 3-Phospho-D-glycerate (R01514, EC 2.7.1.31). Catalysed by D-glycerate 3-kinase: ATSB10_37200.
  2-Phospho-D-glycerate <=> 3-Phospho-D-glycerate (R01518, EC 5.4.2.11). Catalysed by 2,3-bisphosphoglycerate-dependent phosphoglycerate mutase: ATSB10_26990.

This pathway is Glycine, serine and threonine metabolism - Dyella thiooxydans.
KEGG pathway dtx00260
Class: Metabolism > Amino acid metabolism

[Modules complete in this genome]
  Cysteine biosynthesis, homocysteine + serine => cysteine (M00338)
  Threonine biosynthesis, aspartate => homoserine => threonine (M00018)
  Glycine cleavage system (M00621)
